Fatty acid biosynthesis in Pseudohoeflea suaedae

Class: Lipid metabolism. Proteins placed by automatic annotation (unreviewed entries).

Member: enoyl-[acyl-carrier-protein] reductase (NADH) (EC 1.3.1.9). Genes: fabI (E2A64_02545, A0A4R5PME0), fabI (E2A64_06135, A0A4R5PNN5)
  a 2,3-saturated acyl-[ACP] + NAD(+) = a (2E)-enoyl-[ACP] + NADH + H(+) [RHEA:10240]
Member: beta-ketoacyl-[acyl-carrier-protein] synthase III (EC 2.3.1.180). Genes: fabH (E2A64_07805, A0A4R5PQL1)
  malonyl-[ACP] + acetyl-CoA + H(+) = 3-oxobutanoyl-[ACP] + CO2 + CoA [RHEA:12080]
Member: 3-hydroxyacyl-[acyl-carrier-protein] dehydratase (EC 4.2.1.59); trans-2-decenoyl-[acyl-carrier-protein] isomerase (EC 5.3.3.14). Genes: fabA (E2A64_02555, A0A4R5PM29)
  a (3R)-hydroxyacyl-[ACP] = a (2E)-enoyl-[ACP] + H2O [RHEA:13097]
  (3R)-hydroxydecanoyl-[ACP] = (2E)-decenoyl-[ACP] + H2O [RHEA:41860]
  (2E)-decenoyl-[ACP] = (3Z)-decenoyl-[ACP] [RHEA:23568]
Member: 3-oxoacyl-[acyl-carrier-protein] reductase (EC 1.1.1.100). Genes: fabG (E2A64_07255, A0A4R5PPT6)
  a (3R)-hydroxyacyl-[ACP] + NADP(+) = a 3-oxoacyl-[ACP] + NADPH + H(+) [RHEA:17397]
Member: beta-ketoacyl-[acyl-carrier-protein] synthase I (EC 2.3.1.41); beta-ketoacyl-[acyl-carrier-protein] synthase II (EC 2.3.1.179). Genes: fabF (E2A64_07265, A0A4V6PK24)
  a fatty acyl-[ACP] + malonyl-[ACP] + H(+) = a 3-oxoacyl-[ACP] + holo-[ACP] + CO2 [RHEA:22836]
  (9Z)-hexadecenoyl-[ACP] + malonyl-[ACP] + H(+) = 3-oxo-(11Z)-octadecenoyl-[ACP] + holo-[ACP] + CO2 [RHEA:55040]
Other members. Genes: acpP (E2A64_10855, A0A4R5PKI8), acpP (E2A64_07260, A0A4R5PP77), E2A64_08805 (A0A4R5PQ49)
